Organism: Gossypium hirsutum
Source: MapMan bin assignment (PLAZA 5.0)

H/ACA small nucleolar ribonucleoprotein (snoRNP) complex (12):
Gohir.A06G139500, Gohir.A08G213200, Gohir.A09G119600, Gohir.A10G043300, Gohir.A11G296500, Gohir.A13G144300, Gohir.D06G144100, Gohir.D08G230300, Gohir.D09G115800, Gohir.D10G044500, Gohir.D11G310400, Gohir.D13G149100

Pseudouridine synthase (2):
Gohir.A10G203300, Gohir.D10G211400

MapMan bin: Protein biosynthesis > ribosome biogenesis > rRNA biosynthesis > post-transcriptional rRNA modification > pseudouridylation
Identifier: 17.1.1.2.2
Parent bin: Protein biosynthesis > ribosome biogenesis > rRNA biosynthesis > post-transcriptional rRNA modification
Child terms with annotated genes: Protein biosynthesis > ribosome biogenesis > rRNA biosynthesis > post-transcriptional rRNA modification > pseudouridylation > H/ACA small nucleolar ribonucleoprotein (snoRNP) rRNA pseudouridylation complex (12); Protein biosynthesis > ribosome biogenesis > rRNA biosynthesis > post-transcriptional rRNA modification > pseudouridylation > rRNA pseudouridine synthase (RsuA) (2)
